Mesoterricola sp. MK458
=======================

Carbohydrate-active enzymes of this genome, by CAZy family (locus or protein name [GenBank protein]).
Taxonomy ID: 3468944
Lineage: cellular organisms; Bacteria; Pseudomonadati; Acidobacteriota; Holophagae; Holophagales; Holophagaceae; Mesoterricola; unclassified Mesoterricola
Glycoside Hydrolases (GH) in 26 proteins; GlycosylTransferases (GT) in 43 proteins; Carbohydrate Esterases (CE) in 2 proteins; Carbohydrate-Binding Modules (CBM) in 8 proteins

GH1 (1): MTCLMK458_21390 (fragment) [BHI90917.1]
GH3 (2): MTCLMK458_10690 [BHI89847.1]; MTCLMK458_17920 [BHI90570.1]
GH5 (1): MTCLMK458_13680 [BHI90146.1]
GH13 (5): MTCLMK458_18780 [BHI90656.1]; MTCLMK458_39980 [BHI92776.1]; MTCLMK458_18840 [BHI90662.1]; MTCLMK458_01430 [BHI88921.1]; MTCLMK458_18860 [BHI90664.1]
GH13+GHnc (1): MTCLMK458_13510 [BHI90129.1]
GH19 (1): MTCLMK458_15740 [BHI90352.1]
GH23 (3): MTCLMK458_15720 (fragment) [BHI90350.1]; MTCLMK458_30800 [BHI91858.1]; MTCLMK458_32710 [BHI92049.1]
GH23+CBM50+CBM50 (1): MTCLMK458_16170 [BHI90395.1]
GH31 (1): MTCLMK458_36080 [BHI92386.1]
GH36 (2): MTCLMK458_37920 [BHI92570.1]; MTCLMK458_37940 [BHI92572.1]
GH38 (1): MTCLMK458_38850 [BHI92663.1]
GH64 (1): MTCLMK458_11590 [BHI89937.1]
GH113 (1): MTCLMK458_17740 [BHI90552.1]
GH171 (1): MTCLMK458_10840 [BHI89862.1]
GHnc (1): MTCLMK458_20570 [BHI90835.1]
GT1 (1): MTCLMK458_23080 [BHI91086.1]
GT2 (8): MTCLMK458_31090 [BHI91887.1]; MTCLMK458_23030 [BHI91081.1]; MTCLMK458_25720 [BHI91350.1]; MTCLMK458_31030 [BHI91881.1]; MTCLMK458_27370 [BHI91515.1]; MTCLMK458_33060 (ArnC) [BHI92084.1]; MTCLMK458_27320 [BHI91510.1]; MTCLMK458_06420 [BHI89420.1]
GT4 (12): MTCLMK458_07640 (BshA) [BHI89542.1]; MTCLMK458_25200 [BHI91298.1]; MTCLMK458_22880 [BHI91066.1]; MTCLMK458_20530 [BHI90831.1]; MTCLMK458_26670 [BHI91445.1]; MTCLMK458_20450 [BHI90823.1]; MTCLMK458_38220 [BHI92600.1]; MTCLMK458_20560 [BHI90834.1]; MTCLMK458_25210 [BHI91299.1]; MTCLMK458_20470 [BHI90825.1]; MTCLMK458_32340 [BHI92012.1]; MTCLMK458_38240 [BHI92602.1]
GT5 (1): MTCLMK458_13700 (GlgA) [BHI90148.1]
GT9 (3): MTCLMK458_13720 [BHI90150.1]; MTCLMK458_16710 [BHI90449.1]; MTCLMK458_29470 (WaaF) [BHI91725.1]
GT19 (1): MTCLMK458_25860 (LpxB) [BHI91364.1]
GT28 (1): MTCLMK458_14490 (MurG) [BHI90227.1]
GT30 (1): MTCLMK458_34690 (WaaA) [BHI92247.1]
GT35 (2): MTCLMK458_18770 (Glgp_2) [BHI90655.1]; MTCLMK458_13530 (Glgp_1) (fragment) [BHI90131.1]
GT41 (1): MTCLMK458_24010 [BHI91179.1]
GT51 (3): MTCLMK458_06320 [BHI89410.1]; MTCLMK458_12900 [BHI90068.1]; MTCLMK458_23410 (MtgA) [BHI91119.1]
GT81 (2): MTCLMK458_32350 [BHI92013.1]; MTCLMK458_32370 [BHI92015.1]
GT102 (1): MTCLMK458_27280 (fragment) [BHI91506.1]
GT119 (2): MTCLMK458_07940 (SpovE) [BHI89572.1]; MTCLMK458_34540 (RodA) [BHI92232.1]
GTnc (4): MTCLMK458_22920 [BHI91070.1]; MTCLMK458_31110 [BHI91889.1]; MTCLMK458_31040 (fragment) [BHI91882.1]; MTCLMK458_14760 [BHI90254.1]
CE4 (1): MTCLMK458_23040 [BHI91082.1]
CE11 (1): MTCLMK458_20970 (LpxC) [BHI90875.1]
CBM12 (1): MTCLMK458_36840 [BHI92462.1]
CBM41 (1): MTCLMK458_18790 [BHI90657.1]
CBM48+GH13 (2): MTCLMK458_18760 [BHI90654.1]; MTCLMK458_13520 (GlgB) [BHI90130.1]
CBM50 (3): MTCLMK458_02620 [BHI89040.1]; MTCLMK458_27400 [BHI91518.1]; MTCLMK458_33340 [BHI92112.1]